# Base excision repair - Streptomyces okerensis
KEGG pathway soke03410
Organism: Streptomyces okerensis (Prokaryotes > Bacteria > Actinomycetota > Streptomyces)
Projected from a reference pathway through KEGG orthologs, so not all of it need apply to this organism.
Only part of this genome's gene assignments is listed here.
Class: Genetic Information Processing > Replication and repair

## Genes
  ligA (ACE1N8_01835): DNA ligase (NAD+) [K01972; EC 6.5.1.2]
  ligA (ACE1N8_25255): DNA ligase (NAD+) [K01972; EC 6.5.1.2]
  polA (ACE1N8_08655): DNA polymerase I [K02335; EC 2.7.7.7]
  mug (ACE1N8_04985): double-stranded uracil-DNA glycosylase [K03649; EC 3.2.2.28]
  nth (ACE1N8_19020): endonuclease III [K10773; EC 3.2.2.-, 4.2.99.18]
